# Sulfur metabolism - Winslowiella toletana
KEGG pathway eto00920
Organism: Winslowiella toletana (Prokaryotes > Bacteria > Enterobacteria > Winslowiella)
The steps and any description are KEGG's general ones. This genome's genes are matched to them by orthology.
Class: Metabolism > Energy metabolism

Sulfur is an essential element for life and the metabolism of organic sulfur compounds plays an important role in the global sulfur cycle. Sulfur occurs in various oxidation states ranging from +6 in sulfate to -2 in sulfide (H2S). Sulfate reduction can occur in both an energy consuming assimilatory pathway and an energy producing dissimilatory pathway. The assimilatory pathway, which is found in a wide range of organisms, produces reduced sulfur compounds for the biosynthesis of S-containing amino acids and does not lead to direct excretion of sulfide. In the dissimilatory pathway, which is restricted to obligatory anaerobic bacterial and archaeal lineages, sulfate (or sulfur) is the terminal electron acceptor of the respiratory chain producing large quantities of inorganic sulfide. Both pathways start from the activation of sulfate by reaction with ATP to form adenylyl sulfate (APS). In the assimilatory pathway APS is converted to 3'-phosphoadenylyl sulfate (PAPS) and then reduced to sulfite, and sulfite is further reduced to sulfide by the assimilatory sulfite reductase. In the dissimilatory pathway APS is directly reduced to sulfite, and sulfite is further reduced to sulfide by the dissimilatory sulfite reductase. The capacity for oxidation of sulfur is quite widespread among bacteria and archaea, comprising phototrophs and chemolithoautotrophs. The SOX (sulfur-oxidation) system is a well-known sulfur oxidation pathway and is found in both photosynthetic and non-photosynthetic sulfur-oxidizing bacteria. Green sulfur bacteria and purple sulfur bacteria carry out anoxygenic photosynthesis with reduced sulfur compounds such as sulfide and elemental sulfur, as well as thiosulfate (in some species with the SOX system), as the electron donor for photoautotrophic growth. In some chemolithoautotrophic sulfur oxidizers (such as Thiobacillus denitrificans), it has been suggested that dissimilatory sulfur reduction enzymes operate in the reverse direction, forming a sulfur oxidation pathway from sulfite to APS and then to sulfate.

Assimilatory sulfate reduction, sulfate => H2S (module M00176, complete in this genome)
(1) Sulfate <=> Adenylyl sulfate. ATP + Sulfate <=> Diphosphate + Adenylyl sulfate (R00529, EC 2.7.7.4). Catalysed by sulfate adenylyltransferase subunit 1: cysN (RIN69_17755); sulfate adenylyltransferase subunit 2: cysD (RIN69_17760).
(2) Adenylyl sulfate => 3'-Phosphoadenylyl sulfate. ATP + Adenylyl sulfate <=> ADP + 3'-Phosphoadenylyl sulfate (R00509, EC 2.7.1.25). Catalysed by adenylylsulfate kinase: cysC (RIN69_17750).
(3) 3'-Phosphoadenylyl sulfate => Sulfite. Thioredoxin + 3'-Phosphoadenylyl sulfate <=> Thioredoxin disulfide + Sulfite + Adenosine 3',5'-bisphosphate (R02021, EC 1.8.4.8). Catalysed by phosphoadenosine phosphosulfate reductase: RIN69_17785.
(4) Sulfite <=> Hydrogen sulfide. Hydrogen sulfide + 3 NADP+ + 3 H2O <=> Sulfite + 3 NADPH + 3 H+ (R00858, EC 1.8.1.2). Catalysed by sulfite reductase (NADPH) flavoprotein alpha-component: RIN69_02405, cysJ (RIN69_17795); sulfite reductase (NADPH) hemoprotein beta-component: cysI (RIN69_17790).

Cysteine biosynthesis, serine => cysteine (module M00021, complete in this genome)
(1) L-Serine => O-Acetyl-L-serine. L-Serine + Acetyl-CoA <=> O-Acetyl-L-serine + CoA (R00586, EC 2.3.1.30). Catalysed by serine O-acetyltransferase: cysE (RIN69_21750).
(2) O-Acetyl-L-serine + Hydrogen sulfide => L-Cysteine. O-Acetyl-L-serine + Hydrogen sulfide <=> L-Cysteine + Acetate (R00897, EC 2.5.1.47). Catalysed by cysteine synthase: RIN69_11720, cysK (RIN69_16250).

Further reactions
3'-Phosphoadenylyl sulfate => Adenylyl sulfate. 3'-Phosphoadenylyl sulfate + H2O <=> Adenylyl sulfate + Orthophosphate (R00508, EC 3.1.3.7). Catalysed by 3'(2'), 5'-bisphosphate nucleotidase: cysQ (RIN69_19940).
O-Succinyl-L-homoserine + Hydrogen sulfide => Succinate + L-Homocysteine. O-Succinyl-L-homoserine + Hydrogen sulfide <=> L-Homocysteine + Succinate (R01288, EC 2.5.1.48). Catalysed by cystathionine gamma-synthase: metB (RIN69_21615).
Thiosulfate => Sulfite. Thiosulfate + Cyanide ion <=> Sulfite + Thiocyanate (R01931, EC 2.8.1.1). Catalysed by thiosulfate/3-mercaptopyruvate sulfurtransferase: sseA (RIN69_16740); thiosulfate sulfurtransferase: glpE (RIN69_01475).
L-Homoserine => O-Succinyl-L-homoserine. Succinyl-CoA + L-Homoserine <=> CoA + O-Succinyl-L-homoserine (R01777, EC 2.3.1.46). Catalysed by homoserine O-succinyltransferase/O-acetyltransferase: metA (RIN69_20855).
Taurine => Sulfite. Taurine + 2-Oxoglutarate + Oxygen <=> Sulfite + Aminoacetaldehyde + Succinate + CO2 (R05320, EC 1.14.11.17). Catalysed by taurine dioxygenase: tauD (RIN69_01830).
Alkanesulfonate => Sulfite. Alkanesulfonate + Reduced FMN + Oxygen <=> Aldehyde + FMN + Sulfite + H2O (R07210, EC 1.14.14.5). Catalysed by FMN reductase: ssuE (RIN69_08395); alkanesulfonate monooxygenase: ssuD (RIN69_08385).
Methanesulfonic acid => Sulfite. Methanesulfonic acid + Reduced FMN + Oxygen <=> FMN + Sulfite + H2O + Formaldehyde (R10206, EC 1.14.14.34, 1.14.14.5). Catalysed by FMN reductase: ssuE; alkanesulfonate monooxygenase: ssuD.

Other genes on the map
RIN69_16310: sulfate ABC transporter substrate-binding protein [K02048]
RIN69_21710: sulfate ABC transporter substrate-binding protein [K23163]
cysT (RIN69_16305): sulfate/thiosulfate ABC transporter permease CysT [K02046]
cysW (RIN69_16300): sulfate/thiosulfate ABC transporter permease CysW [K02047]
cysA (RIN69_16295): sulfate/thiosulfate ABC transporter ATP-binding protein CysA [K02045; EC 7.3.2.3]
tauA (RIN69_01815): taurine ABC transporter substrate-binding protein [K15551]
tauC (RIN69_01825): taurine ABC transporter permease TauC [K15552]
tauB (RIN69_01820): taurine ABC transporter ATP-binding subunit [K10831; EC 7.6.2.7]
RIN69_08390: sulfonate ABC transporter substrate-binding protein [K15553]
RIN69_11620: sulfonate ABC transporter substrate-binding protein [K15553]
RIN69_11730: ABC transporter substrate-binding protein [K15553]
ssuC (RIN69_08380): aliphatic sulfonate ABC transporter permease SsuC [K15554]
RIN69_11735: ABC transporter permease subunit [K15554]
ssuB (RIN69_08375): aliphatic sulfonates ABC transporter ATP-binding protein [K15555; EC 7.6.2.14]
RIN69_11725: ABC transporter ATP-binding protein [K15555; EC 7.6.2.14]

Modules complete in this genome
Cysteine biosynthesis, serine => cysteine (M00021)
Assimilatory sulfate reduction, sulfate => H2S (M00176)
